Organism: Cobetia crustatorum. Proteins placed by automatic annotation (unreviewed entries).

Sub-pathway: sulfite from sulfate
Step 1 of 3: sulfate adenylyltransferase (EC 2.7.7.4). Genes: cysD (FQP86_07145, A0A558HQ85), cysN (FQP86_00605, A0A558HWV5), cysD (FQP86_00610, A0A558HWX3)
  sulfate + ATP + H(+) = adenosine 5'-phosphosulfate + diphosphate [RHEA:18133]
Step 1 of 3: sulfate adenylyltransferase (EC 2.7.7.4); adenylyl-sulfate kinase (EC 2.7.1.25). Genes: cysN (FQP86_07140, A0A558HQ88)
  sulfate + ATP + H(+) = adenosine 5'-phosphosulfate + diphosphate [RHEA:18133]
  adenosine 5'-phosphosulfate + ATP = 3'-phosphoadenylyl sulfate + ADP + H(+) [RHEA:24152]

Pathway: hydrogen sulfide biosynthesis (sulfur metabolism) in Cobetia crustatorum.
